Pantothenate/CoA biosynthesis in Desulfoglaeba alkanexedens ALDC

Genome GCF_005377625.1 (Thermodesulfobacteriota); 7 of 13 orthologous groups present.

- PanB, Ketopantoate hydroxymethyltransferase (COG0413; EC 2.1.2.11): FDQ92_RS11750 (WP_137425070.1, 272 aa)
  (6R)-5,10-methylene-5,6,7,8-tetrahydrofolate + 3-methyl-2-oxobutanoate + H2O = 2-dehydropantoate + (6S)-5,6,7,8-tetrahydrofolate
- PanE, Ketopantoate reductase (COG1893; EC 1.1.1.169): FDQ92_RS04330 (WP_137423442.1, 315 aa), FDQ92_RS11755 (WP_137425071.1, 318 aa)
  (R)-pantoate + NADP(+) = 2-dehydropantoate + NADPH + H(+)
- PanD, Aspartate 1-decarboxylase (COG0853; EC 4.1.1.11): FDQ92_RS14305 (WP_137425519.1, 119 aa)
  L-aspartate + H(+) = beta-alanine + CO2
- PanC, Pantothenate synthetase (pantoate--beta-alanine ligase, AMP-forming) (COG0414; EC 6.3.2.1): FDQ92_RS14300 (WP_137425518.1, 282 aa)
  (R)-pantoate + beta-alanine + ATP = (R)-pantothenate + AMP + diphosphate + H(+)
- CoaBC, Phosphopantothenoylcysteine synthetase (COG0452; EC 4.1.1.36;EC 6.3.2.5): FDQ92_RS02750 (WP_246041808.1, 458 aa)
  N-[(R)-4-phosphopantothenoyl]-L-cysteine + H(+) = (R)-4'-phosphopantetheine + CO2; (R)-4'-phosphopantothenate + L-cysteine + CTP = N-[(R)-4-phosphopantothenoyl]-L-cysteine + CMP + diphosphate + H(+)
- CoaD, Phosphopantetheine adenylyltransferase (COG0669; EC 2.7.7.3): FDQ92_RS15605 (WP_246041811.1, 360 aa)
  (R)-4'-phosphopantetheine + ATP + H(+) = 3'-dephospho-CoA + diphosphate
- CoaE, Dephospho-CoA kinase (COG0237; EC 2.7.1.24): FDQ92_RS09635 (WP_137424543.1, 232 aa)
  3'-dephospho-CoA + ATP = ADP + CoA + H(+)
Not found in this genome: GadA (COG0076), aPPS (COG1701), CoaA (COG1072), PanK (COG5146), PoK (COG1829), CAB4 (COG1019)
